MapMan bin: Protein translocation > peroxisome > importomer translocation system > receptor polyubiquitination system
Species: Solanum lycopersicum
Database: MapMan bin assignment (MapMan store resource 539)
Identifier: 23.4.1.4
Parent bin: Protein translocation > peroxisome > importomer translocation system
Child terms with annotated genes: Protein translocation > peroxisome > importomer translocation system > receptor polyubiquitination system > component Pex2 (1); Protein translocation > peroxisome > importomer translocation system > receptor polyubiquitination system > component Pex10 (2)

Protein translocation > peroxisome > importomer translocation system > receptor polyubiquitination system > component Pex2 (1):
- LOC101251298 (peroxisome biogenesis protein 2)

Protein translocation > peroxisome > importomer translocation system > receptor polyubiquitination system > component Pex10 (2):
- Solyc04g080930
- Solyc08g061880
